A KEGG organism pathway
Organism: Anas acuta (northern pintail) (Eukaryotes > Animals > Birds > Anseriformes)
Projected from a reference pathway through KEGG orthologs, so not all of it need apply to this organism.
Only part of this genome's gene assignments is listed here.

## Reaction sequence 1
1) L-Arginine <=> Guanidinoacetate. L-Arginine + Glycine <=> L-Ornithine + Guanidinoacetate (R00565, EC 2.1.4.1). Catalysed by glycine amidinotransferase: GATM (137862961).
2) Guanidinoacetate => Creatine. S-Adenosyl-L-methionine + Guanidinoacetate <=> S-Adenosyl-L-homocysteine + Creatine (R01883, EC 2.1.1.2). Catalysed by guanidinoacetate N-methyltransferase: GAMT (137845050).
3) Creatine => Phosphocreatine. ATP + Creatine <=> ADP + Phosphocreatine (R01881, EC 2.7.3.2). Catalysed by creatine kinase: CKMT2 (137847994), CKB (137856847), 137862955.
4) Phosphocreatine => Creatinine. Phosphocreatine <=> Creatinine + Orthophosphate (R07420). Non-enzymatic.

## Reaction sequence 2
1) L-Glutamate => L-Glutamyl 5-phosphate. ATP + L-Glutamate <=> ADP + L-Glutamyl 5-phosphate (R00239, EC 2.7.2.11). Catalysed by delta-1-pyrroline-5-carboxylate synthetase: ALDH18A1 (137859875).
2) L-Glutamyl 5-phosphate => L-Glutamate 5-semialdehyde. L-Glutamate 5-semialdehyde + Orthophosphate + NADP+ <=> L-Glutamyl 5-phosphate + NADPH + H+ (R03313, EC 1.2.1.41). Catalysed by delta-1-pyrroline-5-carboxylate synthetase: ALDH18A1.
3) L-Glutamate 5-semialdehyde <=> (S)-1-Pyrroline-5-carboxylate. L-Glutamate 5-semialdehyde <=> (S)-1-Pyrroline-5-carboxylate + H2O (R03314). Non-enzymatic.
4) (S)-1-Pyrroline-5-carboxylate <=> L-Proline. L-Proline + NADP+ <=> (S)-1-Pyrroline-5-carboxylate + NADPH + H+ (R01251, EC 1.5.1.2). Catalysed by pyrroline-5-carboxylate reductase: PYCR1 (137841570), PYCR3 (137851564).

## Reaction sequence 3
1) L-Arginine => L-Ornithine. L-Arginine + H2O <=> L-Ornithine + Urea (R00551, EC 3.5.3.1). Catalysed by arginase: ARG2 (137857543).
2) L-Ornithine => Putrescine. L-Ornithine <=> Putrescine + CO2 (R00670, EC 4.1.1.17). Catalysed by ornithine decarboxylase: ODC1 (137854752).

## Reaction sequence 4 (genes listed for only part of it)
1) L-Ornithine <=> L-Glutamate 5-semialdehyde. L-Ornithine + 2-Oxoglutarate <=> L-Glutamate 5-semialdehyde + L-Glutamate (R00667, EC 2.6.1.13). Catalysed by ornithine--oxo-acid transaminase: OAT (137859717).
2) L-Glutamate 5-semialdehyde <=> (S)-1-Pyrroline-5-carboxylate. L-Glutamate 5-semialdehyde <=> (S)-1-Pyrroline-5-carboxylate + H2O (R03314). Non-enzymatic.
3) (S)-1-Pyrroline-5-carboxylate <=> L-Proline. L-Proline + NAD+ <=> (S)-1-Pyrroline-5-carboxylate + NADH + H+ (R01248, EC 1.5.1.2). Catalysed by pyrroline-5-carboxylate reductase: PYCR1, PYCR3. Alternatively: Reaction R01251 (PYCR1, PYCR3), as in step 4 of reaction sequence 2.
4) L-Proline => (S)-1-Pyrroline-5-carboxylate. Reaction R01253.

## Further reactions
  L-Arginine => Agmatine. L-Arginine <=> Agmatine + CO2 (R00566, EC 4.1.1.19). Catalysed by arginine decarboxylase: AZIN2 (137843054).
  S-Adenosyl-L-methionine => S-Adenosylmethioninamine. S-Adenosyl-L-methionine + H+ <=> S-Adenosylmethioninamine + CO2 (R00178, EC 4.1.1.50). Catalysed by S-adenosylmethionine decarboxylase: AMD1 (137854385).
  N4-Acetylaminobutanal => 4-Acetamidobutanoate. N4-Acetylaminobutanal + NAD+ + H2O <=> 4-Acetamidobutanoate + NADH + H+ (R05050, EC 1.2.1.3). Catalysed by aldehyde dehydrogenase family 9 member A1: ALDH9A1 (137859997); aldehyde dehydrogenase family 7 member A1: ALDH7A1 (137848007).
  L-Glutamate 5-semialdehyde => L-Glutamate. L-Glutamate 5-semialdehyde + NADP+ + H2O <=> L-Glutamate + NADPH + H+ (R13148, EC 1.2.1.88). Catalysed by 1-pyrroline-5-carboxylate dehydrogenase: ALDH4A1 (137843243).
  L-Arginine => N(omega)-Hydroxyarginine. L-Arginine + Oxygen + NADPH + H+ <=> N(omega)-Hydroxyarginine + NADP+ + H2O (R00558, EC 1.14.13.39). Catalysed by nitric-oxide synthase, brain: NOS1 (137865806); nitric-oxide synthase, inducible: NOS2 (137842229); nitric-oxide synthase, endothelial: NOS3 (137851962).
  N(omega)-Hydroxyarginine => Nitric oxide. NADPH + 2 N(omega)-Hydroxyarginine + 2 Oxygen + H+ <=> NADP+ + 2 Nitric oxide + 2 L-Citrulline + 2 H2O (R00111, EC 1.14.13.39). Catalysed by nitric-oxide synthase, brain: NOS1; nitric-oxide synthase, inducible: NOS2; nitric-oxide synthase, endothelial: NOS3.
  4-Guanidinobutanoate <=> 4-Aminobutanoate. 4-Guanidinobutanoate + H2O <=> 4-Aminobutanoate + Urea (R01990, EC 3.5.3.7). Catalysed by taurocyamine/4-guanidinobutanoate/3-guanidinopropanoate hydrolase: AGMAT (137843580).
  4-Aminobutanoate => 4-Guanidinobutanoate. L-Arginine + 4-Aminobutanoate <=> L-Ornithine + 4-Guanidinobutanoate (R01989, EC 2.1.4.1). Catalysed by glycine amidinotransferase: GATM.
  4-Aminobutanoate <=> Homocarnosine. ATP + L-Histidine + 4-Aminobutanoate <=> ADP + Orthophosphate + Homocarnosine (R01991, EC 6.3.2.11). Catalysed by carnosine synthase: CARNS1 (137857282).
  4-Aminobutanoate => Homocarnosine. Homocarnosine + H2O <=> 4-Aminobutanoate + L-Histidine (R01992, EC 3.4.13.18, 3.4.13.20). Catalysed by beta-Ala-His dipeptidase: CNDP1 (137850869); cytosolic nonspecific dipeptidase: CNDP2 (137850870).
  Putrescine => 4-Aminobutyraldehyde. Putrescine + Oxygen + H2O <=> 4-Aminobutyraldehyde + Ammonia + Hydrogen peroxide (R01151, EC 1.4.3.22). Catalysed by diamine oxidase: AOC1 (137851937).
  4-Aminobutyraldehyde => 4-Aminobutanoate. 4-Aminobutyraldehyde + NADP+ + H2O <=> 4-Aminobutanoate + NADPH + H+ (R01986, EC 1.2.1.3). Catalysed by aldehyde dehydrogenase family 9 member A1: ALDH9A1; aldehyde dehydrogenase family 7 member A1: ALDH7A1.
  4-Aminobutyraldehyde => 4-Aminobutanoate. 4-Aminobutyraldehyde + NAD+ + H2O <=> 4-Aminobutanoate + NADH + H+ (R02549, EC 1.2.1.3). Catalysed by aldehyde dehydrogenase family 9 member A1: ALDH9A1; aldehyde dehydrogenase family 7 member A1: ALDH7A1.
  Putrescine => N-Acetylputrescine. Acetyl-CoA + Putrescine <=> CoA + N-Acetylputrescine (R01154, EC 2.3.1.57). Catalysed by diamine N-acetyltransferase: 137848919, SAT1 (137858930).
  S-Adenosylmethioninamine + Spermidine => Spermine. S-Adenosylmethioninamine + Spermidine <=> 5'-Methylthioadenosine + Spermine (R02869, EC 2.5.1.22). Catalysed by spermine synthase: SMS (137858955).
  L-Glutamate 5-semialdehyde => L-Glutamate. L-Glutamate 5-semialdehyde + NAD+ + H2O <=> L-Glutamate + NADH + H+ (R00245, EC 1.2.1.88). Catalysed by 1-pyrroline-5-carboxylate dehydrogenase: ALDH4A1.
  (S)-1-Pyrroline-5-carboxylate => L-Glutamate. (S)-1-Pyrroline-5-carboxylate + NAD+ + 2 H2O <=> L-Glutamate + NADH + H+ (R00707, EC 1.2.1.88). Catalysed by 1-pyrroline-5-carboxylate dehydrogenase: ALDH4A1.
  L-Proline => Hydroxyproline. L-Proline + 2-Oxoglutarate + Oxygen <=> Hydroxyproline + Succinate + CO2 (R01252, EC 1.14.11.2). Catalysed by prolyl 4-hydroxylase: P4HA3 (137859026), P4HA1 (137859790), P4HA2 (137864079).
  L-1-Pyrroline-3-hydroxy-5-carboxylate => Hydroxyproline. Hydroxyproline + NAD+ <=> L-1-Pyrroline-3-hydroxy-5-carboxylate + NADH + H+ (R03291, EC 1.5.1.2). Catalysed by pyrroline-5-carboxylate reductase: PYCR1, PYCR3.
  L-1-Pyrroline-3-hydroxy-5-carboxylate => Hydroxyproline. Hydroxyproline + NADP+ <=> L-1-Pyrroline-3-hydroxy-5-carboxylate + NADPH + H+ (R03293, EC 1.5.1.2). Catalysed by pyrroline-5-carboxylate reductase: PYCR1, PYCR3.
  L-4-Hydroxyglutamate semialdehyde => L-erythro-4-Hydroxyglutamate. L-erythro-4-Hydroxyglutamate + NADH + H+ <=> L-4-Hydroxyglutamate semialdehyde + NAD+ + H2O (R05051, EC 1.2.1.88). Catalysed by 1-pyrroline-5-carboxylate dehydrogenase: ALDH4A1.
  L-erythro-4-Hydroxyglutamate => (4R)-4-Hydroxy-2-oxoglutarate. L-erythro-4-Hydroxyglutamate + 2-Oxoglutarate <=> (4R)-4-Hydroxy-2-oxoglutarate + L-Glutamate (R05052, EC 2.6.1.1). Catalysed by aspartate aminotransferase, cytoplasmic: GOT1 (137859287); aspartate aminotransferase, mitochondrial: GOT2 (137861754).
  (4R)-4-Hydroxy-2-oxoglutarate => Glyoxylate + Pyruvate. (4R)-4-Hydroxy-2-oxoglutarate <=> Pyruvate + Glyoxylate (R00471, EC 4.1.3.16). Catalysed by 4-hydroxy-2-oxoglutarate aldolase: HOGA1 (137859296).
  L-1-Pyrroline-3-hydroxy-5-carboxylate => L-erythro-4-Hydroxyglutamate. L-1-Pyrroline-3-hydroxy-5-carboxylate + NAD+ + 2 H2O <=> L-erythro-4-Hydroxyglutamate + NADH + H+ (R04444, EC 1.2.1.88). Catalysed by 1-pyrroline-5-carboxylate dehydrogenase: ALDH4A1.
  L-1-Pyrroline-3-hydroxy-5-carboxylate => L-erythro-4-Hydroxyglutamate. L-1-Pyrroline-3-hydroxy-5-carboxylate + NADP+ + 2 H2O <=> L-erythro-4-Hydroxyglutamate + NADPH + H+ (R04445, EC 1.2.1.88). Catalysed by 1-pyrroline-5-carboxylate dehydrogenase: ALDH4A1.
  D-Proline => 1-Pyrroline-2-carboxylate. D-Proline + Oxygen <=> 1-Pyrroline-2-carboxylate + Hydrogen peroxide (R02894, EC 1.4.3.3). Catalysed by D-amino-acid oxidase: DAO (137865768).

The pathway described above: Arginine and proline metabolism - Anas acuta (northern pintail)
KEGG pathway aacu00330
Class: Metabolism > Amino acid metabolism

## Modules complete in this genome
  Polyamine biosynthesis, arginine => ornithine => putrescine (M00134)
  Creatine pathway (M00047)
  Proline biosynthesis, glutamate => proline (M00015)
